One subsystem of EMBL GEMs Pseudonocardia thermophila DSM 43832, a genome-scale metabolic model of Pseudonocardia thermophila DSM 43832: 13 reactions and 12 genes.
The model file names no subsystems; reactions are grouped by the subsystem or pathway that their identifiers have in BiGG, VMH, KEGG or MetaCyc, so a group may be only a fragment of its pathway.

1. Benzyl alcohol dehydrogenase, EC 1.1.1.90
   Nicotinamide adenine dinucleotide + Benzyl alcohol <-> H+ + Nicotinamide adenine dinucleotide - reduced + Benzaldehyde  (cytosol)
   Genes: WP_073458508.1 or WP_084754264.1

2. Benzaldehyde dehydrogenase, EC 1.2.1.29
   H2O + Nicotinamide adenine dinucleotide + Benzaldehyde -> 2 H+ + Nicotinamide adenine dinucleotide - reduced + Benzoate  (cytosol)
   Genes: WP_073458003.1 or WP_073458881.1

3. Benzoate CoA ligase, EC 6.2.1.25
   ATP + Coenzyme A + 4 H+ + Benzoate -> AMP + Diphosphate + Benzoyl-CoA  (cytosol)
   Genes: WP_073455887.1

4. Benzoylsuccinyl-CoA thiolase
   Coenzyme A + 4 H+ + O-Succinylbenzoyl-CoA <-> Succinyl-CoA + Benzoyl-CoA  (cytosol)
   Genes: WP_073458914.1 and WP_084755528.1

5. Succinyl:benzoate CoA transferase
   4 H+ + Succinyl-CoA + Benzoate <-> Succinate + Benzoyl-CoA  (cytosol)
   Genes: WP_084754408.1

6. Benzylsuccinate CoA-transferase, EC 2.8.3.15
   Succinyl-CoA + Benzylsuccinate <-> Succinate + Benzylsuccinyl-CoA  (cytosol)
   Genes: WP_073456706.1 and WP_084755456.1

7. Succinyl:4-hydroxybenzoate CoA transferase
   4-Hydroxybenzoate + Succinyl-CoA <-> Succinate + 4 hydroxybenoyl CoA  (cytosol)
   Genes: WP_084754408.1

8. Benzylsuccinyl-CoA dehydrogenase
   Flavin adenine dinucleotide reduced + E-Phenylitaconyl-CoA -> Flavin adenine dinucleotide oxidized + Benzylsuccinyl-CoA  (cytosol)
   Genes: WP_073459053.1

9. Benzylsuccinate synthase, EC 4.1.99.11
   Fumarate + Toluene <-> Benzylsuccinate  (cytosol)

10. Phenylitaconyl-CoA hydratase, EC 4.2.1.-
   H2O + E-Phenylitaconyl-CoA <-> (Hydroxymethylphenyl)succinyl-CoA  (cytosol)
   Genes: WP_073457400.1

11. 2-[hydroxy(phenyl)methyl]-succinyl-CoA dehydrogenase
   Nicotinamide adenine dinucleotide + (Hydroxymethylphenyl)succinyl-CoA <-> H+ + Nicotinamide adenine dinucleotide - reduced + O-Succinylbenzoyl-CoA  (cytosol)

12. VNDH 2, EC 1.2.1.64
   H2O + Nicotinamide adenine dinucleotide + 4-Hydroxybenzaldehyde -> 4-Hydroxybenzoate + 2 H+ + Nicotinamide adenine dinucleotide - reduced  (cytosol)
   Genes: WP_073458881.1

13. 4-hydroxybenzoate--coenzyme A ligase, EC 6.2.1.27
   4-Hydroxybenzoate + ATP + Coenzyme A -> AMP + Diphosphate + 4 hydroxybenoyl CoA  (cytosol)
   Genes: WP_073455887.1

Subsystem: Aromatic Compound degradation